Nitrogen metabolism - Tolypothrix tenuis
KEGG pathway ttq00910
Organism: Tolypothrix tenuis (Prokaryotes > Bacteria > Cyanobacteriota > Tolypothrix)
Derived from the reference map by orthology, which does not show that the pathway is active here.
Class: Metabolism > Energy metabolism

[Genes]
- NIES37_02270: nitrite transporter NrtP [K02575]
- nrtA (NIES37_02310): (GenBank) nitrate transport nitrate-binding protein NrtA [K15576]
- NIES37_36700: twin-arginine translocation pathway signal [K15576]
- NIES37_02300: nitrate transport permease [K15577]
- NIES37_36710: nitrate transport permease [K15577]
- NIES37_02290: nitrate transport ATP-binding subunits

[Modules complete in this genome]
- Assimilatory nitrate reduction, nitrate => ammonia (M00531)
- Nitrogen fixation, nitrogen => ammonia (M00175)
